Organism: Vibrio palustris. Proteins placed by automatic annotation (unreviewed entries).

Sub-pathway: glycine from L-threonine
Step 1 of 2: L-threonine 3-dehydrogenase (EC 1.1.1.103). Genes: tdh (VPAL9027_02085, A0A1R4B5A6)
  L-threonine + NAD(+) = (2S)-2-amino-3-oxobutanoate + NADH + H(+) [RHEA:13161]
Step 2 of 2: glycine C-acetyltransferase (EC 2.3.1.29). Genes: kbl (VPAL9027_02086, A0A1R4B5B3)
  glycine + acetyl-CoA = (2S)-2-amino-3-oxobutanoate + CoA [RHEA:20736]

Pathway: L-threonine degradation via oxydo-reductase pathway (amino-acid degradation) in Vibrio palustris.
